Coenzyme A biosynthesis in Dictyoglomus turgidum DSM 6724

Class: Cofactor biosynthesis. Proteins placed by automatic annotation (unreviewed entries).

Sub-pathway: CoA from (R)-pantothenate
Step 5 of 5: dephospho-CoA kinase (EC 2.7.1.24). Genes: coaE (Dtur_0883, B8E081)
  3'-dephospho-CoA + ATP = ADP + CoA + H(+) [RHEA:18245]
